Activation of pre-replication complex

Organism: Nelumbo nucifera
Source: Plant Reactome R-NNU-9645850

Inferred computationally, by protein orthology, from the curated rice pathway; names of forms and residue numbers follow that pathway's proteins.

Part of: G1/S transition

Steps, following the curated links (steps without a link are placed after those that make their inputs):

1. Association of TOPBP1 with CDC45
Reaction: NNU_10893-RA + NNU_13927-RA => TOPBP1:CDC45
Compartment: nucleoplasm
Where:
  TOPBP1:CDC45 = complex of NNU_10893-RA, NNU_13927-RA
Followed by: step 2

2. Recruitment of CDC45
Reaction: MCM10:active pre-RC + TOPBP1:CDC45 [nucleoplasm] => MCM10:active pre-RC:CDC45:TOPBP1 [nucleoplasm]
Where:
  MCM10:active pre-RC = complex of MCM2-7, origin of replication, Ghost homologue of MCM10, ORC1-6
  MCM2-7 = complex of 4 NNU_12456-RA, NNU_03541-RA, Homologues of MCM4
  Homologues of MCM4 = any of NNU_05874-RA, NNU_06437-RA
  ORC1-6 = complex of NNU_00170-RA, NNU_01611-RA, Ghost homologue of ORC3, NNU_19141-RA, NNU_04133-RA, NNU_07257-RA
  MCM10:active pre-RC:CDC45:TOPBP1 = complex of TOPBP1:CDC45, MCM10:active pre-RC
Followed by: step 3

3. Association of RPA proteins with Pre-RC at origin
Reaction: MCM10:active pre-RC:CDC45:TOPBP1 + RPA-B + RPA-C => MCM10:active pre-RC:CDC45:TOPBP1:RPA-BC
Compartment: nucleoplasm
Where:
  RPA-B = complex of NNU_04479-RA, Ghost homologue of RPA2A, NNU_25420-RA
  RPA-C = complex of NNU_25420-RA, Homologues of RPA1C, Ghost homologue of RPA2C
  Homologues of RPA1C = any of NNU_07426-RA, NNU_11847-RA, NNU_06068-RA
  MCM10:active pre-RC:CDC45:TOPBP1:RPA-BC = complex of MCM10:active pre-RC:CDC45:TOPBP1, RPA-B, RPA-C

4. Displacement of CDC6 from pre-replication complex
Reaction: Pre-RC => Origin:ORC:MCM2-7 + Homologues of CDC6
Compartment: nucleoplasm
Where:
  Pre-RC = complex of 2 MCM2-7, ORC1-6, Homologues of CDC6
  Homologues of CDC6 = any of NNU_03788-RA, NNU_11548-RA
  Origin:ORC:MCM2-7 = complex of 2 MCM2-7, Origin of replication:ORC1-6
  Origin of replication:ORC1-6 = complex of ORC1-6, origin of replication
Follows, from another pathway: Loading of MCM2-7 (in Assembly of pre-replication complex)

Members (18): NNU_00170-RA, NNU_01611-RA, NNU_03541-RA, NNU_03788-RA, NNU_04133-RA, NNU_04479-RA, NNU_05874-RA, NNU_06068-RA, NNU_06437-RA, NNU_07257-RA, NNU_07426-RA, NNU_10893-RA, NNU_11548-RA, NNU_11847-RA, NNU_12456-RA, NNU_13927-RA, NNU_19141-RA, NNU_25420-RA